# Photosynthesis > calvin cycle > phosphopentose epimerase

Organism: Durio zibethinus
Source: MapMan bin assignment (PLAZA 5.0)

Genes assigned to this bin (2):
- Duzib068G1160
- Duzib084G1435

Identifier: 1.2.10
Parent bin: Photosynthesis > calvin cycle
